Organism: Brassica oleracea var. capitata
Source: Boleracea_capitataCyc enzyme list, placed on PMN pathways by enzyme name (computationally predicted pathway/genome database)

Steps:
1. 2'-deoxyadenosine + ATP => H+ + dAMP + ADP (EC 2.7.1.74, 2.7.1.76, 2.7.1.145)
   enzyme: 2'-deoxyadenosine kinase, encoded by Bol025047, Bol034915
2. ATP + dAMP => ADP + dADP (EC 2.7.4.13, 2.7.4.11)
   no enzyme is linked to this step in the database
3. ATP + dADP => ADP + dATP (EC 2.7.4.6)
   no enzyme is linked to this step in the database
4. 2'-deoxyguanosine + ATP => H+ + dGMP + ADP (EC 2.7.1.74, 2.7.1.113, 2.7.1.145)
   enzyme: 2'-deoxyguanosine kinase, encoded by Bol025047, Bol034915
5. ATP + dGMP <=> ADP + dGDP (EC 2.7.4.13, 2.7.4.12)
   enzyme: deoxyguanylate kinase, encoded by Bol017302
6. ATP + dGDP => ADP + dGTP (EC 2.7.4.6)
   no enzyme is linked to this step in the database

Genes (3): Bol025047, Bol034915, Bol017302

The pathway described above is: purine deoxyribonucleosides salvage

Identifier: PWY-7224
Pathway class: Metabolic Clusters; Purine Nucleotide Salvage
Evidence in the reference record: experimental

Summary (from the reference record of this pathway):
General Background Deoxyribonucleotides are synthesised de novo at the diphosphate level through reduction of the 2’-hydroxyl group of the corresponding ribonucleotides (see adenosine deoxyribonucleotides de novo biosynthesis II and guanosine deoxyribonucleotides de novo biosynthesis II). This reduction is mediated by the key enzyme ribonucleoside-diphosphate reductase. The de novo synthesis of ribonucleotides is very expensive, and organisms have adapted to salvage potential precursors from their environment. Since nucleotides can not be imported into the cell due to the negative charge of the phosphate groups, salvage is limited to free bases and nucleosides. Salvage is very important for many types of organisms and cells. It has been shown that in quiescent or terminally differentiated mammalian cells, resting in the G0 phase, ribonucleotide reductase is not produced due to a block during transcription and the cells rely on salvage for deoxyribonucleotides for DNA repair [PMID 3044582, 1696835]. Similarly, the salvage pathway is the sole provider of deoxyribonucleotides to be used in DNA repair or mitochondrial DNA replication in G1 cells. The deoxyribonucleosides enter through the cell membrane by facilitated diffusion via a low affinity, high capacity, non-concentrative nucleoside carrier protein with a wide specificity, possessed by almost all animal cells [PMID 3048401]. The next step in the salvage pathway is the phosphorylation of the nucleosides to monophosphates. Once phosphorylation occurs, the nucleotides are trapped intracellularly due to their negative charge. About This Pathway The salvage of purine deoxynucleosides to deoxynucleotides is common, but not universal. For example, the yeast Saccharomyces cerevisiae does not have the enzymes that phosphorylate purine deoxynucleosides to deoxynucleoside monophopsphates, and thus is not able to utilize this salvage pathway. Mammalian cells contain four principal nucleoside kinase salvage enzymes, namely deoxycytidine kinase (DCK, EC 2.7.1.74), thymidine kinases 1 and 2 (TK1 and TK2, EC 2.7.1.21), and deoxyguanosine kinase (DGUOK, EC 2.7.1.113). In addition, adenosine kinase (ADK, EC 2.7.1.20) should also be considered a deoxyribonucleoside salvage enzyme, because it is can phosphorylate 2'-deoxyadenosine, although with much lower efficiency that the other enzymes [PMID 7494863]. The phosphorylation of purine deoxyribonucleosides in mammalian cells is mediated predominantly by two of these enzymes, the cytosolic deoxycytidine kinase (DCK) and the mitochondrial deoxyguanosine kinase (DGUOK). The mitochondrial deoxyguanosine kinase is responsible for phosphorylation of purine deoxyribonucleosides in the mitochondrial matrix. It phosphorylate 2'-deoxyguanosine and 2'-deoxyinosine with high affinity (Km < 25 μM) and 2'-deoxyadenosine with lower affinity (Km > 60 μM) [PMID 6295492]. Despite of its name, deoxycytidine kinase catalyzes the phosphorylation of not only 2'-deoxycytidine but also 2'-deoxyadenosine and 2'-deoxyguanosine [PMID 3030413, 7494863]. The enzyme can utilize either ATP or UTP as phosphoryl donors, and based on comparison of in vitro kinetic data of cytarabine phosphorylation by both compounds it has been suggested that UTP is the in vivo relevant donor [PMID 2021937, 1406603]. While there do not appear to exist dedicated enzymes that catalyze the phosphorylation of deoxyribonucleoside 5'-monophosphates to the diphosphate form, the enzymes that catalyze the phosphorylation of ribonucleoside monophosphates, namely adenylate kinase (EC 2.7.4.3) and guanylate kinase (EC 2.7.4.8), appear to also catalyze the reaction with the deoxynucleotides in all species studied so far [PMID 11008000]. Once the diphosphate forms are generated, they are phosphorylated to the triphosphate forms by the broad-substrate range nucleoside-diphosphate kinase (EC 2.7.4.6) [PMID 1659321, 12009894].
